Carbohydrate-active enzymes of one genome, by CAZy family (locus or protein name [GenBank protein]).
Glycoside Hydrolases (GH) in 2 proteins; GlycosylTransferases (GT) in 2 proteins; Carbohydrate-Binding Modules (CBM) in 1 proteins

GH23
  RJT32_01335 [XAJ81676.1]
GH102
  RJT32_02300 (MltA) [XAJ81317.1]
GT28
  RJT32_01090 (MurG) [XAJ81633.1]
GT51
  RJT32_01015 (MrcB) [XAJ81620.1]
CBM50
  RJT32_02105 [XAJ81716.1]

Name of this entry: Buchnera aphidicola (Aphis aurantii) Aphau14.